KDO(2)-lipid A biosynthesis in Pandoraea terrigena

Class: Glycolipid biosynthesis. Proteins placed by automatic annotation (unreviewed entries).

Other members. Genes: acpP (PTE31013_01239, A0A5E4T6H9)
